A KEGG organism pathway
Organism: Bradyrhizobium zaerense LLZ17
Genes are placed on KEGG's reference pathway by orthology. The organism may not use every step.
Only part of this genome's gene assignments is listed here.

## Reaction sequence 1
1. Phosphatidylethanolamine => Phosphatidyl-N-methylethanolamine. S-Adenosyl-L-methionine + Phosphatidylethanolamine <=> S-Adenosyl-L-homocysteine + Phosphatidyl-N-methylethanolamine (R02056, EC 2.1.1.17). Catalysed by phosphatidylethanolamine/phosphatidyl-N-methylethanolamine N-methyltransferase: AB8Z38_05490, AB8Z38_23770, AB8Z38_31715, AB8Z38_32730.
2. Phosphatidyl-N-methylethanolamine => Phosphatidyl-N-dimethylethanolamine. S-Adenosyl-L-methionine + Phosphatidyl-N-methylethanolamine <=> S-Adenosyl-L-homocysteine + Phosphatidyl-N-dimethylethanolamine (R03424, EC 2.1.1.71). Catalysed by phosphatidylethanolamine/phosphatidyl-N-methylethanolamine N-methyltransferase: AB8Z38_05490, AB8Z38_23770, AB8Z38_31715, AB8Z38_32730.
3. Phosphatidyl-N-dimethylethanolamine => Phosphatidylcholine. S-Adenosyl-L-methionine + Phosphatidyl-N-dimethylethanolamine <=> S-Adenosyl-L-homocysteine + Phosphatidylcholine (R01320, EC 2.1.1.71). Catalysed by phosphatidylethanolamine/phosphatidyl-N-methylethanolamine N-methyltransferase: AB8Z38_05490, AB8Z38_23770, AB8Z38_31715, AB8Z38_32730.

## Further reactions
CDP-diacylglycerol => Phosphatidylcholine. CDP-diacylglycerol + Choline <=> CMP + Phosphatidylcholine (R05794, EC 2.7.8.24). Catalysed by phosphatidylcholine synthase: pcsA (AB8Z38_06575).

This pathway is Glycerophospholipid metabolism - Bradyrhizobium zaerense LLZ17.
KEGG pathway bral00564
Class: Metabolism > Lipid metabolism

## Modules complete in this genome
Phosphatidylcholine (PC) biosynthesis, PE => PC (M00091)
